D-alanine biosynthesis in Thalassobacillus cyri

Class: Amino-acid biosynthesis. Proteins placed by automatic annotation (unreviewed entries).

Sub-pathway: D-alanine from L-alanine
Step 1 of 1: alanine racemase (EC 5.1.1.1). Genes: SAMN05421743_12459 (A0A1H4H9A5)
  L-alanine = D-alanine [RHEA:20249]
